Organism: Glycine max
Source: MapMan bin assignment (PLAZA 5.0)

Pyruvate transaminase (2):
- LOC100792355 (gamma aminobutyrate transaminase 3, chloroplastic)
- LOC100815181 (gamma aminobutyrate transaminase 3, chloroplastic)

Succinate formation (2):
ALDH5F1, ALDH5F2

Formation (3):
LOC100781928, LOC100802847, LOC100817216

MapMan bin: Amino acid metabolism > degradation > gamma-aminobutyrate (GABA)
Identifier: 4.2.2
Parent bin: Amino acid metabolism > degradation
Child terms with annotated genes: Amino acid metabolism > degradation > gamma-aminobutyrate (GABA) > gamma-aminobutyric acid pyruvate transaminase (2); Amino acid metabolism > degradation > gamma-aminobutyrate (GABA) > succinate formation (2); Amino acid metabolism > degradation > gamma-aminobutyrate (GABA) > gamma-hydroxybutyrate formation (3)
